Organism: Oryza sativa Kitaake
Source: MapMan bin assignment (PLAZA 5.0)

Genes assigned to this bin (6):
OsKitaake07g285500, OsKitaake05g139300, OsKitaake04g109300, OsKitaake01g463000, OsKitaake02g184500, OsKitaake07g266900

MapMan bin: External stimuli response > pathogen > pattern-triggered immunity (PTI) network > fungal elicitor response > protein kinase (PBL27/RLCK185)
Identifier: 26.9.1.2.3
Parent bin: External stimuli response > pathogen > pattern-triggered immunity (PTI) network > fungal elicitor response
